Organism: Cucumis sativus
Source: MapMan bin assignment (MapMan store resource 536)

Piccolo module (5):
csav3_5g023540, csav3_3g011410, csav3_1g038140, csav3_4g013320, csav3_7g027350

Assembly platform (2):
csav3_6g047090, csav3_7g026060

TINTIN module (3):
csav3_4g034740, csav3_6g043580, csav3_5g033260

Helicase component RVB (2):
csav3_3g041050, csav3_6g044230

Module shared with complexes (3):
csav3_1g003700, csav3_7g030200, csav3_6g047010

MapMan bin: Chromatin organisation > post-translational histone modification > histone acetylation > NuA4 histone acetyltransferase complex
Identifier: 12.3.2.1
Parent bin: Chromatin organisation > post-translational histone modification > histone acetylation
Child terms with annotated genes: Chromatin organisation > post-translational histone modification > histone acetylation > NuA4 histone acetyltransferase complex > Piccolo module (5); Chromatin organisation > post-translational histone modification > histone acetylation > NuA4 histone acetyltransferase complex > assembly platform (2); Chromatin organisation > post-translational histone modification > histone acetylation > NuA4 histone acetyltransferase complex > TINTIN module (3); Chromatin organisation > post-translational histone modification > histone acetylation > NuA4 histone acetyltransferase complex > helicase component RVB (2); Chromatin organisation > post-translational histone modification > histone acetylation > NuA4 histone acetyltransferase complex > module shared with NuA4/SWR1 complexes (3)
